RNA processing > messenger ribonucleoparticle (mRNP) export > TREX/THO mRNP trafficking complex > THO subcomplex > component THOC2/Tho2
Helianthus annuus, MapMan bin assignment (PLAZA 5.0)

Identifier: 16.10.1.1.2
Parent bin: RNA processing > messenger ribonucleoparticle (mRNP) export > TREX/THO mRNP trafficking complex > THO subcomplex

Genes assigned to this bin (1):
- HanXRQChr12g0381871
